NAD(+) biosynthesis in Lipingzhangella halophila

Class: Cofactor biosynthesis. Proteins placed by automatic annotation (unreviewed entries).

Sub-pathway: iminoaspartate from L-aspartate (oxidase route)
Step 1 of 1: L-aspartate oxidase (EC 1.4.3.16); nicotinate-nucleotide diphosphorylase (carboxylating) (EC 2.4.2.19). Genes: F4561_000079 (A0A7W7RC96)
  L-aspartate + O2 = iminosuccinate + H2O2 [RHEA:25876]
  nicotinate beta-D-ribonucleotide + CO2 + diphosphate = quinolinate + 5-phospho-alpha-D-ribose 1-diphosphate + 2 H(+) [RHEA:12733]

Sub-pathway: nicotinate D-ribonucleotide from nicotinate
Step 1 of 1: nicotinate phosphoribosyltransferase (EC 6.3.4.21). Genes: F4561_004509 (A0A7W7W5B9)
  5-phospho-alpha-D-ribose 1-diphosphate + nicotinate + ATP + H2O = nicotinate beta-D-ribonucleotide + ADP + phosphate + diphosphate [RHEA:36163]

Sub-pathway: deamido-NAD(+) from nicotinate D-ribonucleotide
Step 1 of 1: nicotinate-nucleotide adenylyltransferase (EC 2.7.7.18). Genes: nadD (F4561_003991, A0A7W7RJN3)
  nicotinate beta-D-ribonucleotide + ATP + H(+) = deamido-NAD(+) + diphosphate [RHEA:22860]

Sub-pathway: NAD(+) from deamido-NAD(+) (L-Gln route)
Step 1 of 1: NAD(+) synthase (glutamine-hydrolyzing) (EC 6.3.5.1). Genes: nadE (F4561_001604, A0A7W7REZ8)
  deamido-NAD(+) + L-glutamine + ATP + H2O = L-glutamate + AMP + diphosphate + NAD(+) + H(+) [RHEA:24384]

Sub-pathway: quinolinate from L-kynurenine
Step 2 of 3: kynureninase (EC 3.7.1.3). Genes: kynU (F4561_003407, A0A7W7RIM1)
  L-kynurenine + H2O = anthranilate + L-alanine + H(+) [RHEA:16813]
  3-hydroxy-L-kynurenine + H2O = 3-hydroxyanthranilate + L-alanine + H(+) [RHEA:25143]

Sub-pathway: quinolinate from iminoaspartate
Step 1 of 1: quinolinate synthase (EC 2.5.1.72). Genes: nadA (F4561_004491, A0A7W7RLH1)
  iminosuccinate + dihydroxyacetone phosphate = quinolinate + phosphate + 2 H2O + H(+) [RHEA:25888]
